Organism: Alteraurantiacibacter aestuarii. Proteins placed by automatic annotation (unreviewed entries).

Sub-pathway: pyridoxine 5'-phosphate from D-erythrose 4-phosphate
Step 5 of 5: pyridoxine 5'-phosphate synthase (EC 2.6.99.2). Genes: pdxJ (GRI32_04240, A0A844ZLF5)
  3-amino-2-oxopropyl phosphate + 1-deoxy-D-xylulose 5-phosphate = pyridoxine 5'-phosphate + phosphate + 2 H2O + H(+) [RHEA:15265]

Pathway: pyridoxine 5'-phosphate biosynthesis (cofactor biosynthesis) in Alteraurantiacibacter aestuarii.
